AMP biosynthesis via de novo pathway in Denitromonas halophila

Class: Purine metabolism. Proteins placed by automatic annotation (unreviewed entries).

Sub-pathway: AMP from IMP
Step 1 of 2: adenylosuccinate synthase (EC 6.3.4.4). Genes: purA (FHP91_20365, A0A557QDD2)
  IMP + L-aspartate + GTP = N(6)-(1,2-dicarboxyethyl)-AMP + GDP + phosphate + 2 H(+) [RHEA:15753]
Step 2 of 2: adenylosuccinate lyase (EC 4.3.2.2). Genes: purB (FHP91_07170, A0A557QWZ9)
  (2S)-2-[5-amino-1-(5-phospho-beta-D-ribosyl)imidazole-4-carboxamido]succinate = 5-amino-1-(5-phospho-beta-D-ribosyl)imidazole-4-carboxamide + fumarate [RHEA:23920]
  N(6)-(1,2-dicarboxyethyl)-AMP = fumarate + AMP [RHEA:16853]
